A KEGG organism pathway
Organism: Terriglobus saanensis (Prokaryotes > Bacteria > Acidobacteriota > Terriglobus)
Projected from a reference pathway through KEGG orthologs, so not all of it need apply to this organism.

## Reactions
  L-Seryl-tRNA(Sec) + Selenophosphoric acid => L-Selenocysteinyl-tRNA(Sec). L-Seryl-tRNA(Sec) + Selenophosphoric acid <=> L-Selenocysteinyl-tRNA(Sec) + Orthophosphate (R08219, EC 2.9.1.1). Catalysed by L-seryl-tRNA(Ser) seleniumtransferase: AciPR4_0826, AciPR4_0828, AciPR4_2977, AciPR4_3140.
  Selenate => Adenylyl selenate. ATP + Selenate <=> Diphosphate + Adenylyl selenate (R04929, EC 2.7.7.4). Catalysed by sulfate adenylyltransferase subunit 1: AciPR4_3639; sulfate adenylyltransferase subunit 2: AciPR4_3638.
  Se-Methyl-L-selenocysteine => Methaneselenol. Se-Methyl-L-selenocysteine + H2O <=> Pyruvate + Ammonia + Methaneselenol (R09366, EC 4.4.1.1). Catalysed by cystathionine gamma-lyase: AciPR4_2446.
  L-Selenocystathionine => Selenohomocysteine. L-Selenocystathionine + H2O <=> Selenohomocysteine + Ammonia + Pyruvate (R04941, EC 4.4.1.13). Catalysed by cysteine-S-conjugate beta-lyase: AciPR4_0744.
  Selenohomocysteine => L-Selenomethionine. Selenohomocysteine + 5-Methyltetrahydropteroyltri-L-glutamate <=> L-Selenomethionine + Tetrahydropteroyltri-L-glutamate (R09365, EC 2.1.1.13, 2.1.1.14). Catalysed by 5-methyltetrahydrofolate--homocysteine methyltransferase: AciPR4_2089, AciPR4_2090; 5-methyltetrahydropteroyltriglutamate--homocysteine methyltransferase: AciPR4_1375; methionine synthase / methylenetetrahydrofolate reductase (NADH): AciPR4_1320.
  L-Selenomethionine => Methaneselenol. L-Selenomethionine + H2O <=> Methaneselenol + Ammonia + 2-Oxobutanoate (R04770, EC 4.4.1.1). Catalysed by cystathionine gamma-lyase: AciPR4_2446.
  L-Selenomethionine => Selenomethionyl-tRNA(Met). ATP + L-Selenomethionine + tRNA(Met) <=> AMP + Diphosphate + Selenomethionyl-tRNA(Met) (R04773, EC 6.1.1.10). Catalysed by methionyl-tRNA synthetase: AciPR4_1328.
  Selenite => Hydrogen selenide. Hydrogen selenide + 3 NADP+ + 3 H2O <=> Selenite + 3 NADPH + 5 H+ (R03596, EC 1.8.1.9). Catalysed by thioredoxin reductase (NADPH): AciPR4_0962, AciPR4_2351, AciPR4_2839, AciPR4_3179, AciPR4_3719.
  Methylselenic acid => Methaneselenol. 2 NADPH + 2 H+ + Methylselenic acid <=> 2 NADP+ + 2 H2O + Methaneselenol (R09372, EC 1.8.1.9). Catalysed by thioredoxin reductase (NADPH): AciPR4_0962, AciPR4_2351, AciPR4_2839, AciPR4_3179, AciPR4_3719.

The pathway described above: Selenocompound metabolism - Terriglobus saanensis
KEGG pathway tsa00450
Class: Metabolism > Metabolism of other amino acids
